RNA biosynthesis > transcriptional regulation > transcription factor (SBP)
Zoysia japonica ssp. nagirizaki, MapMan bin assignment (PLAZA 5.0)

Identifier: 15.5.18
Parent bin: RNA biosynthesis > transcriptional regulation

Genes assigned to this bin (23):
- Zjn_sc00001.1.g09160.1.am.mk
- Zjn_sc00001.1.g09170.1.am.mk
- Zjn_sc00004.1.g06670.1.am.mk
- Zjn_sc00004.1.g12260.1.am.mk
- Zjn_sc00008.1.g03500.1.am.mk
- Zjn_sc00008.1.g08520.1.am.mk
- Zjn_sc00008.1.g09350.1.am.mkhc
- Zjn_sc00012.1.g09180.1.sm.mkhc
- Zjn_sc00013.1.g09230.1.sm.mkhc
- Zjn_sc00014.1.g09110.1.am.mkhc
- Zjn_sc00015.1.g05430.1.am.mk
- Zjn_sc00018.1.g01050.1.am.mk
- Zjn_sc00023.1.g05290.1.am.mk
- Zjn_sc00034.1.g02820.1.am.mkhc
- Zjn_sc00037.1.g03270.1.am.mk
- Zjn_sc00037.1.g03450.1.sm.mkhc
- Zjn_sc00045.1.g02860.1.am.mk
- Zjn_sc00045.1.g03030.1.sm.mkhc
- Zjn_sc00045.1.g04260.1.am.mkhc
- Zjn_sc00068.1.g00060.1.am.mk
- Zjn_sc00078.1.g00230.1.am.mk
- Zjn_sc00078.1.g00470.1.sm.mkhc
- Zjn_sc00145.1.g00510.1.sm.mk
